A KEGG organism pathway
Organism: Tumebacillus avium (Prokaryotes > Bacteria > Bacilli > Tumebacillus)
Genes are placed on KEGG's reference pathway by orthology. The organism may not use every step.

Genes:
* CBW65_08710: hypothetical protein [K00640; EC 2.3.1.30]
* CBW65_08215: serine O-acetyltransferase [K00640; EC 2.3.1.30]
* CBW65_17740: hypothetical protein [K16557; EC 2.4.-.-]

Name of this pathway: Exopolysaccharide biosynthesis - Tumebacillus avium
KEGG pathway tum00543
Class: Metabolism > Glycan biosynthesis and metabolism
